Lipoprotein biosynthesis (N-acyl transfer) in Rubrivirga marina

Class: Protein modification. Proteins placed by automatic annotation (unreviewed entries).

Member: apolipoprotein N-acyltransferase (EC 2.3.1.269). Genes: lnt (BSZ37_13995, A0A271J444)
  N-terminal S-1,2-diacyl-sn-glyceryl-L-cysteinyl-[lipoprotein] + a glycerophospholipid = N-acyl-S-1,2-diacyl-sn-glyceryl-L-cysteinyl-[lipoprotein] + a 2-acyl-sn-glycero-3-phospholipid + H(+) [RHEA:48228]
